Organism: Trichlorobacter thiogenes. Proteins placed by automatic annotation (unreviewed entries).

Sub-pathway: FMN from riboflavin (ATP route)
Step 1 of 1: riboflavin kinase (EC 2.7.1.26); FAD synthase (EC 2.7.7.2). Genes: SAMN02745119_02960 (A0A1T4RN16)
  riboflavin + ATP = FMN + ADP + H(+) [RHEA:14357]
  FMN + ATP + H(+) = FAD + diphosphate [RHEA:17237]

Pathway: FMN biosynthesis (cofactor biosynthesis) in Trichlorobacter thiogenes.
